Pentose phosphate pathway in Bifidobacterium bombi DSM 19703

Class: Carbohydrate degradation. Proteins placed by automatic annotation (unreviewed entries).

Sub-pathway: D-ribose 5-phosphate from D-ribulose 5-phosphate (non-oxidative stage)
Step 1 of 1: ribose-5-phosphate isomerase (EC 5.3.1.6). Genes: rpiA (BBOMB_1467, A0A086BNU0)
  aldehydo-D-ribose 5-phosphate = D-ribulose 5-phosphate [RHEA:14657]

Sub-pathway: D-glyceraldehyde 3-phosphate and beta-D-fructose 6-phosphate from D-ribose 5-phosphate and D-xylulose 5-phosphate (non-oxidative stage)
Step 2 of 3: transaldolase (EC 2.2.1.2). Genes: tal (BBOMB_0597, A0A080N2M5)
  D-sedoheptulose 7-phosphate + D-glyceraldehyde 3-phosphate = D-erythrose 4-phosphate + beta-D-fructose 6-phosphate [RHEA:17053]

Sub-pathway: D-ribulose 5-phosphate from D-glucose 6-phosphate (oxidative stage)
Step 1 of 3: glucose-6-phosphate dehydrogenase (NADP(+)) (EC 1.1.1.49); glucose-6-phosphate dehydrogenase [NAD(P)(+)] (EC 1.1.1.363). Genes: zwf (BBOMB_0044, A0A086BP74)
  D-glucose 6-phosphate + NADP(+) = 6-phospho-D-glucono-1,5-lactone + NADPH + H(+) [RHEA:15841]
Step 2 of 3: 6-phosphogluconolactonase (EC 3.1.1.31). Genes: pgl (BBOMB_0046, A0A086BP76)
  6-phospho-D-glucono-1,5-lactone + H2O = 6-phospho-D-gluconate + H(+) [RHEA:12556]
Step 3 of 3: phosphogluconate dehydrogenase (NADP(+)-dependent, decarboxylating) (EC 1.1.1.44). Genes: BBOMB_0043 (A0A086BP73)
  6-phospho-D-gluconate + NADP(+) = D-ribulose 5-phosphate + CO2 + NADPH [RHEA:10116]
